GDP-L-fucose biosynthesis via de novo pathway in Phytophthora nicotianae P1569

Class: Nucleotide-sugar biosynthesis. Proteins placed by automatic annotation (unreviewed entries).

Other members. Genes: F443_12283 (V9EVS8)
